Organism: Arabidopsis thaliana
Source: MapMan bin assignment (PLAZA 5.0)

Genes assigned to this bin (1):
- SPK1 (guanyl-nucleotide exchange factors;GTPase binding;GTP binding protein)

MapMan bin: Multi-process regulation > Rop-GTPase regulatory system > RopGEF guanine nucleotide exchange factor activities > exchange factor (DHR2)
Identifier: 27.4.3.2
Parent bin: Multi-process regulation > Rop-GTPase regulatory system > RopGEF guanine nucleotide exchange factor activities
